Coenzyme A biosynthesis in Mycetocola reblochoni REB411

Class: Cofactor biosynthesis. Proteins placed by automatic annotation (unreviewed entries).

Sub-pathway: CoA from (R)-pantothenate
Step 1 of 5: pantothenate kinase (EC 2.7.1.33). Genes: coaA (FM119_00530, A0A1R4I975)
  (R)-pantothenate + ATP = (R)-4'-phosphopantothenate + ADP + H(+) [RHEA:16373]
Step 3 of 5: phosphopantothenoylcysteine decarboxylase (EC 4.1.1.36); phosphopantothenate--cysteine ligase (CTP) (EC 6.3.2.5). Genes: coaBC (FM119_05225, A0A1R4J436)
  N-[(R)-4-phosphopantothenoyl]-L-cysteine + H(+) = (R)-4'-phosphopantetheine + CO2 [RHEA:16793]
  (R)-4'-phosphopantothenate + L-cysteine + CTP = N-[(R)-4-phosphopantothenoyl]-L-cysteine + CMP + diphosphate + H(+) [RHEA:19397]
Step 4 of 5: pantetheine-phosphate adenylyltransferase (EC 2.7.7.3). Genes: coaD (FM119_06490, A0A1R4JB44)
  (R)-4'-phosphopantetheine + ATP + H(+) = 3'-dephospho-CoA + diphosphate [RHEA:19801]
Step 5 of 5: dephospho-CoA kinase (EC 2.7.1.24). Genes: coaE (FM119_05355, A0A1R4J5H9)
  3'-dephospho-CoA + ATP = ADP + CoA + H(+) [RHEA:18245]
